EMBL GEMs Thalassobius aestuarii DSM 15283: Amino acids and related molecules
Organism: Thalassobius aestuarii DSM 15283
13 reactions and 8 genes.
The model file names no subsystems; reactions are grouped by the subsystem or pathway that their identifiers have in BiGG, VMH, KEGG or MetaCyc, so a group may be only a fragment of its pathway.

- L-Arginine + H2O → Urea + L Ornithine in the cytosol. Arginase (EC 3.5.3.1), encoded by WP_093094314.1.
- Carbamoyl phosphate + L Ornithine ⇌ L-Citrulline + H+ + Phosphate in the cytosol. Ornithine carbamoyltransferase (EC 2.1.3.3), encoded by WP_093095637.1.
- (R)-2,3-Dihydroxy-3-methylpentanoate → H2O + R 2 Oxo 3 methylpentanoate in the cytosol. Dihydroxy acid dehydratase  2 3 dihydroxy 3 methylpentanoate, no gene assigned.
- H2O + L-Isoleucine + NAD+ ⇌ H+ + NADH + Ammonium + R 2 Oxo 3 methylpentanoate in the cytosol. Isoleucine dehydrogenase (EC 1.4.1.20, 1.4.1.9), encoded by WP_093097225.1.
- H2O + N-Formimidoyl-L-glutamate → L-Glutamate + Formamide in the cytosol. Formimidoylglutamase (EC 3.5.3.8), no gene assigned.
- L-Glutamate + 3-(Imidazol-4-yl)-2-oxopropyl phosphate → 2-Oxoglutarate + H+ + L-Histidinol phosphate in the cytosol. Histidinol phosphate transaminase (EC 2.6.1.9), encoded by WP_093090427.1.
- H+ + H2O + 1-(5-Phosphoribosyl)-AMP → 1-(5-Phosphoribosyl)-5-[(5-phosphoribosylamino)methylideneamino]imidazole-4-carboxamide in the cytosol. Phosphoribosyl AMP cyclohydrolase (EC 3.5.4.19), encoded by WP_093094054.1.
- O-Succinyl-L-homoserine + Methanethiol → H+ + L-Methionine + Succinate in the cytosol. O succinylhomoserine lyase  methanethiol (EC 4.2.99.9), no gene assigned.
- Hydrogen peroxide + L-Methionine → H2O + L methionine R oxide in the cytosol. L methionine R oxide  H2O2, encoded by WP_093091813.1.
- Reduced thioredoxin + L methionine R oxide → H2O + L-Methionine + Oxidized thioredoxin in the cytosol. L methionine R oxide reductase  trdrd, encoded by WP_093091813.1.
- Hydrogen peroxide + L-Methionine → H2O + L Methionine S oxide in the cytosol. L methionine S oxide reductase  H2O2, encoded by WP_093092302.1.
- Reduced thioredoxin + L Methionine S oxide → H2O + L-Methionine + Oxidized thioredoxin in the cytosol. L methionine S oxide reductase  trdrd (EC 1.8.4.13, 1.8.4.14), encoded by WP_093092302.1.
- L-Cysteine + H2O → H+ + Hydrogen sulfide + Ammonium + Pyruvate in the cytosol. Tryptophanase  L cysteine (EC 4.4.1.1, 4.4.1.28, 4.4.1.8), encoded by WP_093090600.1.

Genes: WP_093094314.1, WP_093090427.1, WP_093097225.1, WP_093091813.1, WP_093092302.1, WP_093095637.1, WP_093094054.1, WP_093090600.1